Organism: Aedoeadaptatus coxii. Proteins placed by automatic annotation (unreviewed entries).

Sub-pathway: L-homoserine from L-aspartate
Step 1 of 3: aspartate kinase (EC 2.7.2.4). Genes: HMPREF1863_00689 (A0A134AHR4)
  L-aspartate + ATP = 4-phospho-L-aspartate + ADP [RHEA:23776]
Step 2 of 3: aspartate-semialdehyde dehydrogenase (EC 1.2.1.11). Genes: asd (HMPREF1863_00223, A0A134AKH4)
  L-aspartate 4-semialdehyde + phosphate + NADP(+) = 4-phospho-L-aspartate + NADPH + H(+) [RHEA:24284]
Step 3 of 3: homoserine dehydrogenase (EC 1.1.1.3). Genes: HMPREF1863_00222 (A0A134AKH1)
  L-homoserine + NADP(+) = L-aspartate 4-semialdehyde + NADPH + H(+) [RHEA:15761]

Sub-pathway: L-methionine from L-homocysteine (MetH route)
Step 1 of 1: methionine synthase (EC 2.1.1.13). Genes: HMPREF1863_01376 (A0A134AD55)
  (6S)-5-methyl-5,6,7,8-tetrahydrofolate + L-homocysteine = (6S)-5,6,7,8-tetrahydrofolate + L-methionine [RHEA:11172]

Pathway: L-methionine biosynthesis via de novo pathway (amino-acid biosynthesis) in Aedoeadaptatus coxii.
